Glutamate metabolism in Streptococcus bovis ATCC 700338
Subsystem of AGORA2 Streptococcus bovis ATCC 700338, a genome-scale metabolic model of Streptococcus bovis ATCC 700338, version 2.01. It holds 6 reactions and 9 genes.

- D-Glutamate <-> L-glutamate in the cytosol. glutamate racemase (EC 5.1.1.3), encoded by 864569.5.1215.peg.
- 2-Oxoglutarate + L-alanine <-> L-glutamate + Pyruvate in the cytosol. L-Alanine Transaminase (EC 2.6.1.2), encoded by 864569.5.1289.peg.
- ATP + L-glutamate + Ammonium -> ADP + L-glutamine + H+ + phosphate in the cytosol. Glutamine Synthetase (EC 6.3.1.2), encoded by 864569.5.1411_18.peg.
- 2 L-glutamate + NADP+ <-> 2-Oxoglutarate + L-glutamine + H+ + NADPH in the cytosol. L-Glutamate:NADP+ oxidoreductase (transaminating) (EC 1.4.1.13), encoded by HMPREF9319_RS08660 and (HMPREF9319_RS07540 or HMPREF9319_RS08665).
- L-glutamate + H2O + NADP+ <-> 2-Oxoglutarate + H+ + NADPH + Ammonium in the cytosol. glutamate dehydrogenase (NADP) (EC 1.4.1.4), encoded by 864569.5.724_8.peg.
- 2-Oxoglutarate + L-glutamine + H+ + NADH -> 2 L-glutamate + NAD+ in the cytosol. glutamate synthase (NADH2) (EC 1.4.1.13), encoded by 864569.5.1409_2.peg or 864569.5.1410_1.peg.

Genes: 864569.5.1289.peg, 864569.5.1411_18.peg, 864569.5.724_8.peg, HMPREF9319_RS08660, HMPREF9319_RS07540, HMPREF9319_RS08665, 864569.5.1215.peg, 864569.5.1409_2.peg, 864569.5.1410_1.peg